EMBL GEMs Sulfurospirillum cavolei UCH003: Amino acids and related molecules
Organism: Sulfurospirillum cavolei UCH003
10 reactions and 8 genes.
The model file names no subsystems; reactions are grouped by the subsystem or pathway that their identifiers have in BiGG, VMH, KEGG or MetaCyc, so a group may be only a fragment of its pathway.

reaction | equation | compartment | EC | gene rule | PMID
ACODA_1: Acetylornithine deacetylase | N2-Acetyl-L-ornithine + H2O -> Acetate + L Ornithine | cytosol | 3.5.1.14, 3.5.1.16 | - | -
OCBT_1: Ornithine carbamoyltransferase | Carbamoyl phosphate + L Ornithine <-> L-Citrulline + H+ + Phosphate | cytosol | 2.1.3.3 | WP_060826611.1 | -
ORNTAC_1: Ornithine transacetylase | N2-Acetyl-L-ornithine + L-Glutamate <-> N-Acetyl-L-glutamate + L Ornithine | cytosol | 2.3.1.35 | WP_060825548.1 | -
DHAD3: Dihydroxy acid dehydratase  2 3 dihydroxy 3 methylpentanoate | (R)-2,3-Dihydroxy-3-methylpentanoate -> H2O + R 2 Oxo 3 methylpentanoate | cytosol | - | WP_060824932.1 | -
ILEDHr: Isoleucine dehydrogenase | H2O + L-Isoleucine + NAD+ <-> H+ + NADH + Ammonium + R 2 Oxo 3 methylpentanoate | cytosol | 1.4.1.20, 1.4.1.9 | - | -
IG3PS_1: Imidazole glycerol 3 phosphate synthase | L-Glutamine + 5-[(5-phospho-1-deoxyribulos-1-ylamino)methylideneamino]-1-(5-phosphoribosyl)imidazole-4-carboxamide -> 5-Amino-1-(5-Phospho-D-ribosyl)imidazole-4-carboxamide + D-erythro-1-(Imidazol-4-yl)glycerol 3-phosphate + L-Glutamate + 2 H+ | cytosol | 2.4.2.-, 4.1.3.-, 4.3.2. | WP_039671827.1 | -
HSTPTr: Histidinol phosphate transaminase | L-Glutamate + 3-(Imidazol-4-yl)-2-oxopropyl phosphate -> 2-Oxoglutarate + H+ + L-Histidinol phosphate | cytosol | 2.6.1.9 | WP_060825400.1 or WP_060826770.1 | -
PRAMPC_1: Phosphoribosyl AMP cyclohydrolase | H+ + H2O + 1-(5-Phosphoribosyl)-AMP -> 1-(5-Phosphoribosyl)-5-[(5-phosphoribosylamino)methylideneamino]imidazole-4-carboxamide | cytosol | 3.5.4.19 | WP_060826791.1 | -
METSR_S1: L methionine S oxide reductase  trdrd | Reduced thioredoxin + L Methionine S oxide -> H2O + L-Methionine + Oxidized thioredoxin | cytosol | 1.8.4.13, 1.8.4.14 | WP_082709207.1 | -
METSR_S2: L methionine S oxide reductase  H2O2 | Hydrogen peroxide + L-Methionine -> H2O + L Methionine S oxide | cytosol | - | WP_082709207.1 | -

Genes: WP_060824932.1, WP_060825400.1, WP_060826770.1, WP_039671827.1, WP_082709207.1, WP_060826611.1, WP_060825548.1, WP_060826791.1